One subsystem of 74940 (GEMsforTrophicLevels), a genome-scale metabolic model of Oncorhynchus tshawytscha: 27 reactions and 19 genes.

1. HMR_7225, EC 3.2.1.166
   H2O + heparan sulfate proteoglycan => [protein]-L-serine + heparan sulfate, free chain  (lysosome)
   Genes: ENSOTSG00005034422 or ENSOTSG00005034782 or ENSOTSG00005039955 or hpse or ENSOTSG00005047189

2. HMR_7227, EC 3.10.1.1
   H2O + heparan sulfate, degradation product 1 => H+ + heparan sulfate, degradation product 2 + sulfate  (lysosome)
   Genes: ENSOTSG00005019746

3. HMR_7228, EC 2.3.1.78
   acetyl-CoA [cytosol] + heparan sulfate, degradation product 2 [lysosome] => CoA [cytosol] + H+ [lysosome] + heparan sulfate, degradation product 3 [lysosome]
   Genes: ENSOTSG00005028386

4. HMR_7229, EC 3.2.1.50
   H2O + heparan sulfate, degradation product 3 => heparan sulfate, degradation product 4 + N-acetylglucosamine  (lysosome)
   Genes: naglu

5. HMR_7230, EC 3.2.1.76
   H2O + heparan sulfate, degradation product 4 => heparan sulfate, degradation product 5 + L-iduronic acid  (lysosome)
   Genes: idua

6. HMR_7232, EC 3.10.1.1
   H2O + heparan sulfate, degradation product 6 => H+ + heparan sulfate, degradation product 7 + sulfate  (lysosome)
   Genes: ENSOTSG00005019746

7. HMR_7233, EC 2.3.1.78
   acetyl-CoA [cytosol] + heparan sulfate, degradation product 7 [lysosome] => CoA [cytosol] + H+ [lysosome] + heparan sulfate, degradation product 8 [lysosome]
   Genes: ENSOTSG00005028386

8. HMR_7234, EC 3.2.1.50
   H2O + heparan sulfate, degradation product 8 => heparan sulfate, degradation product 9 + N-acetylglucosamine  (lysosome)
   Genes: naglu

9. HMR_7235, EC 3.2.1.31
   H2O + heparan sulfate, degradation product 9 => glucuronate + heparan sulfate, degradation product 10  (lysosome)
   Genes: LOC112228241 or ENSOTSG00005028311 or LOC112258347

10. HMR_7236
   H2O + heparan sulfate, degradation product 10 => H+ + heparan sulfate, degradation product 11 + sulfate  (lysosome)

11. HMR_7238, EC 3.10.1.1
   H2O + heparan sulfate, degradation product 12 => H+ + heparan sulfate, degradation product 13 + sulfate  (lysosome)
   Genes: ENSOTSG00005019746

12. HMR_7239, EC 2.3.1.78
   acetyl-CoA [cytosol] + heparan sulfate, degradation product 13 [lysosome] => CoA [cytosol] + H+ [lysosome] + heparan sulfate, degradation product 14 [lysosome]
   Genes: ENSOTSG00005028386

13. HMR_7240, EC 3.2.1.50
   H2O + heparan sulfate, degradation product 14 => heparan sulfate, degradation product 15 + N-acetylglucosamine  (lysosome)
   Genes: naglu

14. HMR_7241, EC 3.1.6.13
   H2O + heparan sulfate, degradation product 15 => H+ + heparan sulfate, degradation product 16 + sulfate  (lysosome)
   Genes: ENSOTSG00005008935 or ENSOTSG00005035481

15. HMR_7242, EC 3.2.1.76
   H2O + heparan sulfate, degradation product 16 => heparan sulfate, degradation product 17 + L-iduronic acid  (lysosome)
   Genes: idua

16. HMR_7243
   H2O + heparan sulfate, degradation product 17 => H+ + heparan sulfate, degradation product 18 + sulfate  (lysosome)

17. HMR_7244, EC 3.10.1.1
   H2O + heparan sulfate, degradation product 18 => H+ + heparan sulfate, degradation product 19 + sulfate  (lysosome)
   Genes: ENSOTSG00005019746

18. HMR_7245, EC 2.3.1.78
   acetyl-CoA [cytosol] + heparan sulfate, degradation product 19 [lysosome] => CoA [cytosol] + H+ [lysosome] + heparan sulfate, degradation product 20 [lysosome]
   Genes: ENSOTSG00005028386

19. HMR_7246, EC 3.2.1.50
   H2O + heparan sulfate, degradation product 20 => heparan sulfate, degradation product 21 + N-acetylglucosamine  (lysosome)
   Genes: naglu

20. HMR_7247, EC 3.1.6.13
   H2O + heparan sulfate, degradation product 21 => H+ + heparan sulfate, degradation product 22 + sulfate  (lysosome)
   Genes: ENSOTSG00005008935 or ENSOTSG00005035481

21. HMR_7248, EC 3.2.1.76
   H2O + heparan sulfate, degradation product 22 => heparan sulfate, degradation product 23 + L-iduronic acid  (lysosome)
   Genes: idua

22. HMR_7249
   H2O + heparan sulfate, degradation product 23 => H+ + heparan sulfate, degradation product 24 + sulfate  (lysosome)

23. HMR_7250, EC 3.2.1.50
   H2O + heparan sulfate, degradation product 24 => heparan sulfate, degradation product 25 + N-acetylglucosamine  (lysosome)
   Genes: naglu

24. HMR_7251
   3 H2O + heparan sulfate, degradation product 25 => D-xylose + 2 galactose + glucuronate  (lysosome)

25. HMR_7571, EC 3.2.1.31
   H2O + hyaluronate => glucuronate + hyaluronan degradation product 1  (lysosome)
   Genes: LOC112228241 or ENSOTSG00005028311 or LOC112258347

26. HMR_7572, EC 3.2.1.52
   H2O + hyaluronan degradation product 1 => hyaluronan biosynthesis, precursor 1 + N-acetylglucosamine  (lysosome)
   Genes: hexb or hexd or ENSOTSG00005031751 or LOC112220198 or hexa

27. HMR_7573
   2 H2O + hyaluronan biosynthesis, precursor 1 => glucuronate + N-acetylglucosamine  (lysosome)
   Genes: LOC112228241 or LOC112258347

Genes: ENSOTSG00005034422, ENSOTSG00005034782, ENSOTSG00005039955, hpse, ENSOTSG00005047189, ENSOTSG00005019746, ENSOTSG00005028386, naglu, idua, LOC112228241, ENSOTSG00005028311, LOC112258347, ENSOTSG00005008935, ENSOTSG00005035481, hexb, hexd, ENSOTSG00005031751, LOC112220198, hexa

Subsystem: Heparan sulfate degradation